Enterobactin biosynthesis in Oceanospirillum sediminis

Class: Siderophore biosynthesis. Proteins placed by automatic annotation (unreviewed entries).

Member. Genes: H4O21_03980 (A0A839IMP0)
  apo-[aryl-carrier protein] + CoA = holo-[aryl-carrier protein] + adenosine 3',5'-bisphosphate + H(+) [RHEA:48404]
  apo-[peptidyl-carrier protein] + CoA = holo-[peptidyl-carrier protein] + adenosine 3',5'-bisphosphate + H(+) [RHEA:46228]
